Organism: Mus musculus (translated from human by orthology)

Regulation collected from pathway and interaction resources:
1. Ar (Androgen receptor) regulates transcription of [this gene product] [HTRIdb; PMID 20610535]

Target: Tril
Identifier: Q9DBY4
Protein name: TLR4 interactor with leucine rich repeats